Thiamine metabolism in unclassified Oscillibacter (metagenomic species pangenome msp_1282)
Subsystem of Gut microbiome atlas model msp_1282, a genome-scale metabolic model of unclassified Oscillibacter (metagenomic species pangenome msp_1282). It holds 8 reactions.
The model file names no subsystems; reactions are grouped by the subsystem or pathway that their identifiers have in BiGG, VMH, KEGG or MetaCyc, so a group may be only a fragment of its pathway.

1. ATP:4-amino-5-hydroxymethyl-2-methylpyrimidine 5-phosphotransferase, EC 2.7.1.49
   ATP + Toxopyrimidine -> ADP + 4-Amino-5-phosphomethyl-2-methylpyrimidine  (cytosol)

2. ATP:4-amino-2-methyl-5-phosphomethylpyrimidine phosphotransferase, EC 2.7.4.7
   ATP + 4-Amino-5-phosphomethyl-2-methylpyrimidine <-> ADP + 4-Amino-2-methyl-5-diphosphomethylpyrimidine  (cytosol)

3. 2-Methyl-4-amino-5-hydroxymethylpyrimidine-diphosphate:4-methyl-5-, EC 2.5.1.3
   H+ + 4-Methyl-5--2-phosphoethyl-thiazole + 4-Amino-2-methyl-5-diphosphomethylpyrimidine <-> PPi + Thiamine phosphate  (cytosol)

4. thiamin phosphatase, extracellular, EC 3.1.3.-, 3.1.3.2
   H2O + Thiamine phosphate -> Phosphate + H+ + Thiamin  (cytosol)

5. ATP:thiamin pyrophosphotransferase, EC 2.7.6.2
   ATP + Thiamin -> AMP + TPP  (cytosol)

6. Thiamin diphosphate phosphohydrolase, EC 3.6.1.15
   H2O + TPP -> Phosphate + H+ + Thiamine phosphate  (cytosol)

7. 1-Deoxy-D-xylulose-5-phosphate pyruvate-lyase (carboxylating), EC 2.2.1.7
   Pyruvate + H+ + Glyceraldehyde3-phosphate -> CO2 + 1-deoxy-D-xylulose5-phosphate  (cytosol)

8. L-cysteine:[ThiI] sulfurtransferase, EC 2.8.1.7
   L-Cysteine + C15811 <-> L-Alanine + C15812  (cytosol)